EMBL GEMs Nocardia amikacinitolerans NBRC 108937: Fatty acid activation
Organism: Nocardia amikacinitolerans NBRC 108937
6 reactions and 10 genes.
The model file names no subsystems; reactions are grouped by the subsystem or pathway that their identifiers have in BiGG, VMH, KEGG or MetaCyc, so a group may be only a fragment of its pathway.

1. Fatty acid  CoA ligase  hexadecanoate (FACOAL160), EC 6.2.1.3
   ATP + CoA + Hexadecanoate (n-C16:0) -> AMP + Palmitoyl-CoA (n-C16:0CoA) + Diphosphate  (cytosol)
   Genes: WP_067778209.1 or WP_067778467.1 or WP_067782160.1 or WP_067783870.1 or WP_067788226.1 or WP_067788518.1 or WP_067789073.1 or WP_067792572.1 or WP_084482571.1

2. Fatty acid  CoA ligase  hexadecenoate (FACOAL161)
   ATP + CoA + Hexadecenoate (n-C16:1) -> AMP + Hexadecenoyl-CoA (n-C16:1CoA) + Diphosphate  (cytosol)
   Genes: WP_067778209.1 or WP_067778467.1 or WP_067782160.1 or WP_067789073.1 or WP_067792572.1

3. Fatty acid  CoA ligase  octadecanoate (FACOAL180), EC 6.2.1.3
   ATP + CoA + Octadecanoate (n-C18:0) -> AMP + Diphosphate + Stearoyl-CoA (n-C18:0CoA)  (cytosol)
   Genes: WP_067792572.1

4. Fatty acid  CoA ligase  octadecenoate (FACOAL181)
   ATP + CoA + Octadecenoate (n-C18:1) -> AMP + Octadecenoyl-CoA (n-C18:1CoA) + Diphosphate  (cytosol)
   Genes: WP_067778209.1 or WP_067778467.1 or WP_067782160.1 or WP_067789073.1 or WP_067792572.1 or WP_084483515.1

5. Fatty-acid--CoA ligase (FACOAL200)
   ATP + CoA + Arachidic acid -> AMP + Diphosphate + Arachidyl coenzyme A  (cytosol)
   Genes: WP_067792572.1

6. Fatty-acid--CoA ligase (octanoate) (FACOAL80), EC 6.2.1.3
   ATP + CoA + Octanoate (n-C8:0) -> AMP + Octanoyl-CoA (n-C8:0CoA) + Diphosphate  (cytosol)
   Genes: WP_067788226.1 or WP_067792572.1

Genes: WP_067778209.1, WP_067778467.1, WP_067782160.1, WP_067783870.1, WP_067788226.1, WP_067788518.1, WP_067789073.1, WP_067792572.1, WP_084482571.1, WP_084483515.1